Pathway: Arginine and proline metabolism - Flagellimonas maritima
KEGG pathway spon00330
Organism: Flagellimonas maritima (Prokaryotes > Bacteria > Bacteroidota > Flagellimonas)
Derived from the reference map by orthology, which does not show that the pathway is active here.
Class: Metabolism > Amino acid metabolism

Proline metabolism (module M00972, complete in this genome)
Step 1: L-Ornithine <=> L-Glutamate 5-semialdehyde. L-Ornithine + 2-Oxoglutarate <=> L-Glutamate 5-semialdehyde + L-Glutamate (R00667, EC 2.6.1.13). Catalysed by ornithine--oxo-acid transaminase: rocD (HME9304_02618).
Step 2: L-Glutamate 5-semialdehyde <=> (S)-1-Pyrroline-5-carboxylate. L-Glutamate 5-semialdehyde <=> (S)-1-Pyrroline-5-carboxylate + H2O (R03314). Non-enzymatic.
Step 3: (S)-1-Pyrroline-5-carboxylate <=> L-Proline. L-Proline + NAD+ <=> (S)-1-Pyrroline-5-carboxylate + NADH + H+ (R01248, EC 1.5.1.2). Catalysed by pyrroline-5-carboxylate reductase: proC (HME9304_01036). Alternatively: L-Proline + NADP+ <=> (S)-1-Pyrroline-5-carboxylate + NADPH + H+ (R01251, EC 1.5.1.2). Catalysed by pyrroline-5-carboxylate reductase: proC.
Step 4: L-Proline => (S)-1-Pyrroline-5-carboxylate. L-Proline + Quinone <=> (S)-1-Pyrroline-5-carboxylate + Hydroquinone (R01253, EC 1.5.5.2). Catalysed by proline dehydrogenase: HME9304_03056.

Further reactions
- N4-Acetylaminobutanal => 4-Acetamidobutanoate. N4-Acetylaminobutanal + NAD+ + H2O <=> 4-Acetamidobutanoate + NADH + H+ (R05050, EC 1.2.1.3). Catalysed by aldehyde dehydrogenase (NAD+): feaB (HME9304_02574).
- L-Glutamate 5-semialdehyde => L-Glutamate. L-Glutamate 5-semialdehyde + NADP+ + H2O <=> L-Glutamate + NADPH + H+ (R13148, EC 1.2.1.88). Catalysed by 1-pyrroline-5-carboxylate dehydrogenase: HME9304_02354.
- L-Arginine => L-Ornithine. L-Arginine + H2O <=> L-Ornithine + Urea (R00551, EC 3.5.3.1). Catalysed by arginase: rocF (HME9304_00113).
- 4-Guanidinobutanamide => 4-Guanidinobutanoate. 4-Guanidinobutanamide + H2O <=> 4-Guanidinobutanoate + Ammonia (R03180, EC 3.5.1.4). Catalysed by amidase: amiE (HME9304_02536).
- Agmatine => N-Carbamoylputrescine. Agmatine + H2O <=> N-Carbamoylputrescine + Ammonia (R01416, EC 3.5.3.12). Catalysed by agmatine deiminase: aguA (HME9304_02578).
- 4-Aminobutyraldehyde => 4-Aminobutanoate. 4-Aminobutyraldehyde + NADP+ + H2O <=> 4-Aminobutanoate + NADPH + H+ (R01986, EC 1.2.1.3). Catalysed by aldehyde dehydrogenase (NAD+): feaB.
- 4-Aminobutyraldehyde => 4-Aminobutanoate. 4-Aminobutyraldehyde + NAD+ + H2O <=> 4-Aminobutanoate + NADH + H+ (R02549, EC 1.2.1.3). Catalysed by aldehyde dehydrogenase (NAD+): feaB.
- Putrescine => N-Acetylputrescine. Acetyl-CoA + Putrescine <=> CoA + N-Acetylputrescine (R01154, EC 2.3.1.57). Catalysed by diamine N-acetyltransferase: speG (HME9304_00006).
- L-Glutamate 5-semialdehyde => L-Glutamate. L-Glutamate 5-semialdehyde + NAD+ + H2O <=> L-Glutamate + NADH + H+ (R00245, EC 1.2.1.88). Catalysed by 1-pyrroline-5-carboxylate dehydrogenase: HME9304_02354.
- (S)-1-Pyrroline-5-carboxylate => L-Glutamate. (S)-1-Pyrroline-5-carboxylate + NAD+ + 2 H2O <=> L-Glutamate + NADH + H+ (R00707, EC 1.2.1.88). Catalysed by 1-pyrroline-5-carboxylate dehydrogenase: HME9304_02354.
- L-1-Pyrroline-3-hydroxy-5-carboxylate => Hydroxyproline. Hydroxyproline + NAD+ <=> L-1-Pyrroline-3-hydroxy-5-carboxylate + NADH + H+ (R03291, EC 1.5.1.2). Catalysed by pyrroline-5-carboxylate reductase: proC.
- L-1-Pyrroline-3-hydroxy-5-carboxylate => Hydroxyproline. Hydroxyproline + NADP+ <=> L-1-Pyrroline-3-hydroxy-5-carboxylate + NADPH + H+ (R03293, EC 1.5.1.2). Catalysed by pyrroline-5-carboxylate reductase: proC.
- L-4-Hydroxyglutamate semialdehyde => L-erythro-4-Hydroxyglutamate. L-erythro-4-Hydroxyglutamate + NADH + H+ <=> L-4-Hydroxyglutamate semialdehyde + NAD+ + H2O (R05051, EC 1.2.1.88). Catalysed by 1-pyrroline-5-carboxylate dehydrogenase: HME9304_02354.
- L-erythro-4-Hydroxyglutamate => (4R)-4-Hydroxy-2-oxoglutarate. L-erythro-4-Hydroxyglutamate + 2-Oxoglutarate <=> (4R)-4-Hydroxy-2-oxoglutarate + L-Glutamate (R05052, EC 2.6.1.1). Catalysed by aspartate aminotransferase: aspB (HME9304_02345), HME9304_02410.
- L-1-Pyrroline-3-hydroxy-5-carboxylate => L-erythro-4-Hydroxyglutamate. L-1-Pyrroline-3-hydroxy-5-carboxylate + NAD+ + 2 H2O <=> L-erythro-4-Hydroxyglutamate + NADH + H+ (R04444, EC 1.2.1.88). Catalysed by 1-pyrroline-5-carboxylate dehydrogenase: HME9304_02354.
- L-1-Pyrroline-3-hydroxy-5-carboxylate => L-erythro-4-Hydroxyglutamate. L-1-Pyrroline-3-hydroxy-5-carboxylate + NADP+ + 2 H2O <=> L-erythro-4-Hydroxyglutamate + NADPH + H+ (R04445, EC 1.2.1.88). Catalysed by 1-pyrroline-5-carboxylate dehydrogenase: HME9304_02354.

Modules complete in this genome
- Proline degradation, proline => glutamate (M00970)
- Proline metabolism (M00972)
